# Arginine biosynthesis - Pedobacter terrestris AW1-32
KEGG pathway peda00220
Organism: Pedobacter terrestris AW1-32
Genes are placed on KEGG's reference pathway by orthology. The organism may not use every step.
Only part of this genome's gene assignments is listed here.
Class: Metabolism > Amino acid metabolism

Ornithine-ammonia cycle (module M00978, partly present):
1) Ammonia => L-Glutamine. Reaction R00253.
2) L-Glutamine => Carbamoyl phosphate. 2 ATP + L-Glutamine + HCO3- + H2O <=> 2 ADP + Orthophosphate + L-Glutamate + Carbamoyl phosphate (R00575, EC 6.3.5.5). Catalysed by carbamoyl-phosphate synthase large subunit: carB (ACJVDH_19400); carbamoyl-phosphate synthase small subunit: carA (ACJVDH_03465).
3) Carbamoyl phosphate => L-Citrulline. Reaction R01398.
4) L-Citrulline => N-(L-Arginino)succinate. ATP + L-Citrulline + L-Aspartate <=> AMP + Diphosphate + N-(L-Arginino)succinate (R01954, EC 6.3.4.5). Catalysed by argininosuccinate synthase: argG (ACJVDH_18260).
5) N-(L-Arginino)succinate => L-Arginine. N-(L-Arginino)succinate <=> Fumarate + L-Arginine (R01086, EC 4.3.2.1). Catalysed by argininosuccinate lyase: argH (ACJVDH_18215).
6) L-Arginine => CO2 + Ammonia. Reaction R13308.

Further reactions:
  N-Acetyl-L-glutamate => N-Acetyl-L-glutamate 5-phosphate. ATP + N-Acetyl-L-glutamate <=> ADP + N-Acetyl-L-glutamate 5-phosphate (R02649, EC 2.7.2.8). Catalysed by acetylglutamate kinase: argB (ACJVDH_18235).
  N-Acetyl-L-glutamate 5-phosphate => N-Acetyl-L-glutamate 5-semialdehyde. N-Acetyl-L-glutamate 5-semialdehyde + Orthophosphate + NADP+ <=> N-Acetyl-L-glutamate 5-phosphate + NADPH + H+ (R03443, EC 1.2.1.38). Catalysed by N-acetyl-gamma-glutamyl-phosphate reductase: argC (ACJVDH_18255).
  L-Glutamine => Ammonia. L-Glutamine + H2O <=> L-Glutamate + Ammonia (R00256, EC 6.3.5.5). Catalysed by carbamoyl-phosphate synthase large subunit: carB; carbamoyl-phosphate synthase small subunit: carA.
